Pathway: Inositol phosphate metabolism - Anomalospiza imberbis (cuckoo-finch)
KEGG pathway aib00562
Organism: Anomalospiza imberbis (cuckoo-finch) (Eukaryotes > Animals > Birds > Passeriformes)
Genes are placed on KEGG's reference pathway by orthology. The organism may not use every step.
Only part of this genome's gene assignments is listed here.
Class: Metabolism > Carbohydrate metabolism

[Inositol phosphate metabolism, PI=> PIP2 => Ins(1,4,5)P3 => Ins(1,3,4,5)P4 (module M00130, complete in this genome)]
Step 1: 1-Phosphatidyl-D-myo-inositol => 1-Phosphatidyl-1D-myo-inositol 4-phosphate. ATP + 1-Phosphatidyl-D-myo-inositol <=> ADP + 1-Phosphatidyl-1D-myo-inositol 4-phosphate (R03361, EC 2.7.1.67). Catalysed by phosphatidylinositol 4-kinase A: PI4KA (137484757); phosphatidylinositol 4-kinase B: PI4KB (137463622).
Step 2: 1-Phosphatidyl-1D-myo-inositol 4-phosphate => 1-Phosphatidyl-D-myo-inositol 4,5-bisphosphate. ATP + 1-Phosphatidyl-1D-myo-inositol 4-phosphate <=> ADP + 1-Phosphatidyl-D-myo-inositol 4,5-bisphosphate (R03469, EC 2.7.1.68). Catalysed by 1-phosphatidylinositol-4-phosphate 5-kinase: PIP5K1C (137463061), PIP5K1B (137464686).
Step 3: 1-Phosphatidyl-D-myo-inositol 4,5-bisphosphate => D-myo-Inositol 1,4,5-trisphosphate. 1-Phosphatidyl-D-myo-inositol 4,5-bisphosphate + H2O <=> D-myo-Inositol 1,4,5-trisphosphate + 1,2-Diacyl-sn-glycerol (R03435, EC 3.1.4.11). Catalysed by phosphatidylinositol phospholipase C, gamma-1: PLCG1 (137484013), 137487116; phosphatidylinositol phospholipase C, delta: PLCD1 (137464259), PLCD4 (137477006), PLCD3 (137486846); phosphatidylinositol phospholipase C, beta: PLCB4 (137471611), PLCB1 (137471627), PLCB2 (137476320); phosphatidylinositol phospholipase C, gamma-2: PLCG2 (137481387); phosphatidylinositol phospholipase C, eta: PLCH2 (137461723).
Step 4: D-myo-Inositol 1,4,5-trisphosphate => 1D-myo-Inositol 1,3,4,5-tetrakisphosphate. ATP + D-myo-Inositol 1,4,5-trisphosphate <=> ADP + 1D-myo-Inositol 1,3,4,5-tetrakisphosphate (R03433, EC 2.7.1.127). Catalysed by 1D-myo-inositol-triphosphate 3-kinase: ITPKB (137471531), ITPKA (137475781).

[Inositol phosphate metabolism, Ins(1,3,4)P3 => phytate (module M00132, complete in this genome)]
Step 1: 1D-myo-Inositol 1,3,4-trisphosphate => 1D-myo-Inositol 1,3,4,6-tetrakisphosphate. ATP + 1D-myo-Inositol 1,3,4-trisphosphate <=> ADP + 1D-myo-Inositol 1,3,4,6-tetrakisphosphate (R03429, EC 2.7.1.159). Catalysed by inositol-1,3,4-trisphosphate 5/6-kinase / inositol-tetrakisphosphate 1-kinase: ITPK1 (137475356).
Step 2: 1D-myo-Inositol 1,3,4,6-tetrakisphosphate => 1D-myo-Inositol 1,3,4,5,6-pentakisphosphate. ATP + 1D-myo-Inositol 1,3,4,6-tetrakisphosphate <=> ADP + 1D-myo-Inositol 1,3,4,5,6-pentakisphosphate (R03478, EC 2.7.1.140). Catalysed by inositol-polyphosphate multikinase: IPMK (137477822).
Step 3: 1D-myo-Inositol 1,3,4,5,6-pentakisphosphate => Phytic acid. Phytic acid + ADP <=> 1D-myo-Inositol 1,3,4,5,6-pentakisphosphate + ATP (R05202, EC 2.7.1.158). Catalysed by inositol-pentakisphosphate 2-kinase: IPPK (137480483).

[Inositol phosphate metabolism, Ins(1,3,4,5)P4 => Ins(1,3,4)P3 => myo-inositol (module M00131, partly present)]
Step 1: 1D-myo-Inositol 1,3,4,5-tetrakisphosphate => 1D-myo-Inositol 1,3,4-trisphosphate. 1D-myo-Inositol 1,3,4,5-tetrakisphosphate + H2O <=> 1D-myo-Inositol 1,3,4-trisphosphate + Orthophosphate (R03430, EC 3.1.3.56). Catalysed by inositol polyphosphate 5-phosphatase INPP5J/K: INPP5K (137485722).
Step 2: 1D-myo-Inositol 1,3,4-trisphosphate => D-myo-Inositol 3,4-bisphosphate. Reaction R03427.
Step 3: D-myo-Inositol 3,4-bisphosphate => 1D-myo-Inositol 3-phosphate. D-myo-Inositol 3,4-bisphosphate + H2O <=> 1D-myo-Inositol 3-phosphate + Orthophosphate (R04372, EC 3.1.3.66). Catalysed by inositol polyphosphate-4-phosphatase: INPP4A (137469706), INPP4B (137472702).
Step 4: 1D-myo-Inositol 3-phosphate => myo-Inositol. 1D-myo-Inositol 3-phosphate + H2O <=> myo-Inositol + Orthophosphate (R01187, EC 3.1.3.25). Catalysed by myo-inositol-1(or 4)-monophosphatase: IMPA1 (137471560), IMPA2 (137475395).

[Further reactions]
1-Phosphatidyl-D-myo-inositol => Inositol 1-phosphate. 1-Phosphatidyl-D-myo-inositol + H2O <=> Inositol 1-phosphate + 1,2-Diacyl-sn-glycerol (R03332, EC 3.1.4.11, 4.6.1.13). Catalysed by phosphatidylinositol phospholipase C, gamma-1: PLCG1, 137487116; 1-phosphatidylinositol phosphodiesterase: 137479019; phosphatidylinositol phospholipase C, delta: PLCD1, PLCD4, PLCD3; phosphatidylinositol phospholipase C, beta: PLCB4, PLCB1, PLCB2; phosphatidylinositol phospholipase C, gamma-2: PLCG2; phosphatidylinositol phospholipase C, eta: PLCH2.
Inositol 1-phosphate => myo-Inositol. Inositol 1-phosphate + H2O <=> myo-Inositol + Orthophosphate (R01185, EC 3.1.3.25). Catalysed by myo-inositol-1(or 4)-monophosphatase: IMPA1, IMPA2.
3-Oxopropanoate => Acetyl-CoA. 3-Oxopropanoate + CoA + NAD+ <=> Acetyl-CoA + CO2 + NADH + H+ (R00705, EC 1.2.1.18, 1.2.1.27). Catalysed by malonate-semialdehyde dehydrogenase (acetylating) / methylmalonate-semialdehyde dehydrogenase: ALDH6A1 (137475502).
3-Oxopropanoate => Acetyl-CoA. 3-Oxopropanoate + CoA + NADP+ <=> Acetyl-CoA + CO2 + NADPH + H+ (R00706, EC 1.2.1.18). Catalysed by malonate-semialdehyde dehydrogenase (acetylating) / methylmalonate-semialdehyde dehydrogenase: ALDH6A1.
Glycerone phosphate => D-Glyceraldehyde 3-phosphate. D-Glyceraldehyde 3-phosphate <=> Glycerone phosphate (R01015, EC 5.3.1.1). Catalysed by triosephosphate isomerase (TIM): TPI1 (137469256).
1-Phosphatidyl-D-myo-inositol => 1-Phosphatidyl-1D-myo-inositol 3-phosphate. ATP + 1-Phosphatidyl-D-myo-inositol <=> ADP + 1-Phosphatidyl-1D-myo-inositol 3-phosphate (R03362, EC 2.7.1.137, 2.7.1.154). Catalysed by phosphatidylinositol 3-kinase: PIK3C3 (137464932); phosphatidylinositol-4-phosphate 3-kinase: PIK3C2B (137462736), PIK3C2G (137474875), PIK3C2A (137476069).
1-Phosphatidyl-1D-myo-inositol 3-phosphate => 1-Phosphatidyl-D-myo-inositol. 1-Phosphatidyl-1D-myo-inositol 3-phosphate + H2O <=> 1-Phosphatidyl-D-myo-inositol + Orthophosphate (R03363, EC 3.1.3.64, 3.1.3.67). Catalysed by myotubularin: MTM1 (137482563); phosphatidylinositol-3,4,5-trisphosphate 3-phosphatase and dual-specificity protein phosphatase PTEN: PTEN (137477798).
Phosphatidylinositol-3,4,5-trisphosphate => 1-Phosphatidyl-D-myo-inositol 4,5-bisphosphate. Phosphatidylinositol-3,4,5-trisphosphate + H2O <=> 1-Phosphatidyl-D-myo-inositol 4,5-bisphosphate + Orthophosphate (R04513, EC 3.1.3.67). Catalysed by phosphatidylinositol-3,4,5-trisphosphate 3-phosphatase and dual-specificity protein phosphatase PTEN: PTEN.
1-Phosphatidyl-D-myo-inositol 4,5-bisphosphate => 1-Phosphatidyl-1D-myo-inositol 4-phosphate. 1-Phosphatidyl-D-myo-inositol 4,5-bisphosphate + H2O <=> 1-Phosphatidyl-1D-myo-inositol 4-phosphate + Orthophosphate (R04404, EC 3.1.3.36). Catalysed by inositol polyphosphate 5-phosphatase INPP5B/F: INPP5B (137462439), OCRL (137482605); inositol polyphosphate 5-phosphatase INPP5E: INPP5E (137486093); synaptojanin: SYNJ1 (137469738), SYNJ2 (137470899).
1-Phosphatidyl-1D-myo-inositol 4-phosphate => 1-Phosphatidyl-1D-myo-inositol 3,4-bisphosphate. ATP + 1-Phosphatidyl-1D-myo-inositol 4-phosphate <=> ADP + 1-Phosphatidyl-1D-myo-inositol 3,4-bisphosphate (R05795, EC 2.7.1.154). Catalysed by phosphatidylinositol-4-phosphate 3-kinase: PIK3C2B, PIK3C2G, PIK3C2A.
1-Phosphatidyl-1D-myo-inositol 3,4-bisphosphate => 1-Phosphatidyl-1D-myo-inositol 3-phosphate. 1-Phosphatidyl-1D-myo-inositol 3,4-bisphosphate + H2O <=> 1-Phosphatidyl-1D-myo-inositol 3-phosphate + Orthophosphate (R07299, EC 3.1.3.66). Catalysed by inositol polyphosphate-4-phosphatase: INPP4A, INPP4B.
1-Phosphatidyl-1D-myo-inositol 3-phosphate => 1-Phosphatidyl-1D-myo-inositol 3,5-bisphosphate. ATP + 1-Phosphatidyl-1D-myo-inositol 3-phosphate <=> ADP + 1-Phosphatidyl-1D-myo-inositol 3,5-bisphosphate (R05802, EC 2.7.1.150). Catalysed by 1-phosphatidylinositol-3-phosphate 5-kinase: PIKFYVE (137477230).
1-Phosphatidyl-1D-myo-inositol 3,5-bisphosphate => 1-Phosphatidyl-1D-myo-inositol 5-phosphate. 1-Phosphatidyl-1D-myo-inositol 3,5-bisphosphate + H2O <=> 1-Phosphatidyl-1D-myo-inositol 5-phosphate + Orthophosphate (R10928, EC 3.1.3.95). Catalysed by myotubularin: MTM1; myotubularin-related protein 1/2: MTMR2 (137469087), MTMR1 (137482558); myotubularin-related protein 3/4: MTMR3 (137484950), MTMR4 (137485555); myotubularin-related protein 14: MTMR14 (137480738).
1-Phosphatidyl-1D-myo-inositol 5-phosphate => 1-Phosphatidyl-D-myo-inositol 4,5-bisphosphate. ATP + 1-Phosphatidyl-1D-myo-inositol 5-phosphate <=> ADP + 1-Phosphatidyl-D-myo-inositol 4,5-bisphosphate (R05803, EC 2.7.1.149). Catalysed by 1-phosphatidylinositol-5-phosphate 4-kinase: PIP4K2B (137486643), PIP4K2C (137487030), PIP4K2A (137487161).
1-Phosphatidyl-D-myo-inositol 4,5-bisphosphate => Phosphatidylinositol-3,4,5-trisphosphate. ATP + 1-Phosphatidyl-D-myo-inositol 4,5-bisphosphate <=> ADP + Phosphatidylinositol-3,4,5-trisphosphate (R04545, EC 2.7.1.153). Catalysed by phosphatidylinositol-4,5-bisphosphate 3-kinase catalytic subunit alpha/beta/delta: PIK3CD (137461767), PIK3CA (137479776), PIK3CB (137480242); phosphatidylinositol-4,5-bisphosphate 3-kinase catalytic subunit gamma: PIK3CG (137473749).
Phosphatidylinositol-3,4,5-trisphosphate => 1-Phosphatidyl-1D-myo-inositol 3,4-bisphosphate. Phosphatidylinositol-3,4,5-trisphosphate + H2O <=> 1-Phosphatidyl-1D-myo-inositol 3,4-bisphosphate + Orthophosphate (R09827, EC 3.1.3.36, 3.1.3.86). Catalysed by inositol polyphosphate 5-phosphatase INPP5B/F: INPP5B, OCRL; phosphatidylinositol-3,4,5-trisphosphate 5-phosphatase 1: INPP5D (137480114); phosphatidylinositol-3,4,5-trisphosphate 5-phosphatase 2: INPPL1 (137468755), 137482358; inositol polyphosphate 5-phosphatase INPP5E: INPP5E; synaptojanin: SYNJ1, SYNJ2.
1-Phosphatidyl-1D-myo-inositol 3,5-bisphosphate => 1-Phosphatidyl-1D-myo-inositol 3-phosphate. 1-Phosphatidyl-1D-myo-inositol 3,5-bisphosphate + H2O <=> 1-Phosphatidyl-1D-myo-inositol 3-phosphate + Orthophosphate (R12124, EC 3.1.3.-). Catalysed by phosphatidylinositol 3,5-bisphosphate 5-phosphatase: FIG4 (137470654).
1-Phosphatidyl-1D-myo-inositol 4-phosphate => 1-Phosphatidyl-D-myo-inositol. 1-Phosphatidyl-1D-myo-inositol 4-phosphate + H2O <=> 1-Phosphatidyl-D-myo-inositol + Orthophosphate (R11680, EC 3.1.3.-). Catalysed by phosphatidylinositol 4-phosphatase: SACM1L (137482104); phosphatidylinositol 4-phosphatase: INPP5F (137478364).
D-myo-Inositol 1,4,5-trisphosphate => 1D-myo-Inositol 1,4-bisphosphate. D-myo-Inositol 1,4,5-trisphosphate + H2O <=> 1D-myo-Inositol 1,4-bisphosphate + Orthophosphate (R03394, EC 3.1.3.56). Catalysed by inositol polyphosphate 5-phosphatase INPP5J/K: INPP5K.
myo-Inositol 4-phosphate => myo-Inositol. myo-Inositol 4-phosphate + H2O <=> myo-Inositol + Orthophosphate (R01186, EC 3.1.3.25). Catalysed by myo-inositol-1(or 4)-monophosphatase: IMPA1, IMPA2.
D-myo-Inositol 1,4,5-trisphosphate => 1D-myo-Inositol 1,4,5,6-tetrakisphosphate. ATP + D-myo-Inositol 1,4,5-trisphosphate <=> ADP + 1D-myo-Inositol 1,4,5,6-tetrakisphosphate (R05800, EC 2.7.1.151). Catalysed by inositol-polyphosphate multikinase: IPMK.
1D-myo-Inositol 1,4,5,6-tetrakisphosphate => 1D-myo-Inositol 1,3,4,5,6-pentakisphosphate. ATP + 1D-myo-Inositol 1,4,5,6-tetrakisphosphate <=> ADP + 1D-myo-Inositol 1,3,4,5,6-pentakisphosphate (R05801, EC 2.7.1.151). Catalysed by inositol-polyphosphate multikinase: IPMK.
1D-myo-Inositol 1,3,4,5-tetrakisphosphate => D-myo-Inositol 1,4,5-trisphosphate. 1D-myo-Inositol 1,3,4,5-tetrakisphosphate + H2O <=> D-myo-Inositol 1,4,5-trisphosphate + Orthophosphate (R03434, EC 3.1.3.62). Catalysed by multiple inositol-polyphosphate phosphatase / 2,3-bisphosphoglycerate 3-phosphatase: MINPP1 (137477801).
1D-myo-Inositol 1,3,4-trisphosphate => 1D-myo-Inositol 1,3,4,5-tetrakisphosphate. ATP + 1D-myo-Inositol 1,3,4-trisphosphate <=> ADP + 1D-myo-Inositol 1,3,4,5-tetrakisphosphate (R03428, EC 2.7.1.159). Catalysed by inositol-1,3,4-trisphosphate 5/6-kinase / inositol-tetrakisphosphate 1-kinase: ITPK1.
Phytic acid => 1-Diphosinositol pentakisphosphate. ATP + Phytic acid <=> ADP + 1-Diphosinositol pentakisphosphate (R05799, EC 2.7.4.24). Catalysed by inositol-hexakisphosphate/diphosphoinositol-pentakisphosphate 1-kinase: PPIP5K2 (137465223), PPIP5K1 (137481599).
1-Diphosinositol pentakisphosphate => 1D-myo-Inositol 1,5-bis(diphosphate) 2,3,4,6-tetrakisphosphate. ATP + 1-Diphosinositol pentakisphosphate <=> ADP + 1D-myo-Inositol 1,5-bis(diphosphate) 2,3,4,6-tetrakisphosphate (R10548, EC 2.7.4.21). Catalysed by inositol-hexakisphosphate 5-kinase: IP6K1 (137480494), IP6K2 (137480665).
Phytic acid => 5-PP-InsP5. ATP + Phytic acid <=> ADP + 5-PP-InsP5 (R09087, EC 2.7.4.21). Catalysed by inositol-hexakisphosphate 5-kinase: IP6K1, IP6K2.
5-PP-InsP5 => 1D-myo-Inositol 1,5-bis(diphosphate) 2,3,4,6-tetrakisphosphate. ATP + 5-PP-InsP5 <=> ADP + 1D-myo-Inositol 1,5-bis(diphosphate) 2,3,4,6-tetrakisphosphate (R08964, EC 2.7.4.24). Catalysed by inositol-hexakisphosphate/diphosphoinositol-pentakisphosphate 1-kinase: PPIP5K2, PPIP5K1.
D-myo-Inositol 1,3-bisphosphate => Inositol 1-phosphate. D-myo-Inositol 1,3-bisphosphate + H2O <=> Inositol 1-phosphate + Orthophosphate (R03330, EC 3.1.3.64). Catalysed by myotubularin: MTM1.
1D-myo-Inositol 3,4,5,6-tetrakisphosphate <=> 1D-myo-Inositol 1,3,4,5,6-pentakisphosphate. ATP + 1D-myo-Inositol 3,4,5,6-tetrakisphosphate <=> ADP + 1D-myo-Inositol 1,3,4,5,6-pentakisphosphate (R03479, EC 2.7.1.134). Catalysed by inositol-1,3,4-trisphosphate 5/6-kinase / inositol-tetrakisphosphate 1-kinase: ITPK1.
D-Glucose 6-phosphate <=> 1D-myo-Inositol 3-phosphate (R07324, EC 5.5.1.4). Catalysed by myo-inositol-1-phosphate synthase: ISYNA1 (137462926).

[Modules complete in this genome]
Inositol phosphate metabolism, PI=> PIP2 => Ins(1,4,5)P3 => Ins(1,3,4,5)P4 (M00130)
Inositol phosphate metabolism, Ins(1,3,4)P3 => phytate (M00132)
